AGORA2 Campylobacter fetus subsp venerealis NCTC 10354: Nucleotide salvage pathway
Organism: Campylobacter fetus subsp venerealis NCTC 10354
3 reactions and 5 genes.

1. Adenine Phosphoribosyltransferase (ADPT), EC 2.4.2.7, 2.4.2.8
   Adenine + 5-Phospho-alpha-D-ribose 1-diphosphate => AMP + Diphosphate  (cytosol)
   Genes: CFV354_RS06125 or apt
   Rhea 16612; KEGG R00190; MetaNetX MNXR95482

2. Guanine Phosphoribosyltransferase (GUAPRT), EC 2.4.2.22, 2.4.2.7, 2.4.2.8
   Guanine + 5-Phospho-alpha-D-ribose 1-diphosphate => GMP + Diphosphate  (cytosol)
   Genes: CFV354_RS03345
   Rhea 25427; KEGG R01229; MetaNetX MNXR100409

3. uracil phosphoribosyltransferase (UPPRT), EC 2.4.2.9
   5-Phospho-alpha-D-ribose 1-diphosphate + uracil => Diphosphate + UMP  (cytosol)
   Genes: (CFV354_RS08375 or upp) and unknown gene
   KEGG R00966; MetaNetX MNXR105142

Genes: CFV354_RS06125, apt, CFV354_RS03345, CFV354_RS08375, upp